L-proline biosynthesis in Salinispira pacifica

Class: Amino-acid biosynthesis. Proteins placed by automatic annotation (unreviewed entries).

Sub-pathway: L-glutamate 5-semialdehyde from L-glutamate
Step 1 of 2: glutamate 5-kinase (EC 2.7.2.11). Genes: proB (L21SP2_0457, V5WE91)
  L-glutamate + ATP = L-glutamyl 5-phosphate + ADP [RHEA:14877]
Step 2 of 2: glutamate-5-semialdehyde dehydrogenase (EC 1.2.1.41). Genes: proA (L21SP2_0458, V5WE24)
  L-glutamate 5-semialdehyde + phosphate + NADP(+) = L-glutamyl 5-phosphate + NADPH + H(+) [RHEA:19541]

Sub-pathway: L-proline from L-glutamate 5-semialdehyde
Step 1 of 1: pyrroline-5-carboxylate reductase (EC 1.5.1.2). Genes: proC (L21SP2_2213, V5WK69)
  L-proline + NAD(+) = (S)-1-pyrroline-5-carboxylate + NADH + 2 H(+) [RHEA:14105]
  L-proline + NADP(+) = (S)-1-pyrroline-5-carboxylate + NADPH + 2 H(+) [RHEA:14109]
